16S rRNA modification in Anthocerotibacter panamensis C109

Genome GCF_018389385.1 (Cyanobacteriota); 10 of 16 orthologous groups present.

- RsmA, 16S rRNA A1518 and A1519 N6-dimethyltransferase RsmA/KsgA/DIM1 (COG0030; EC 2.1.1.182): IL331_RS06490 (WP_218082300.1, 283 aa)
  adenosine(1518)/adenosine(1519) in 16S rRNA + 4 S-adenosyl-L-methionine = N(6)-dimethyladenosine(1518)/N(6)-dimethyladenosine(1519) in 16S rRNA + 4 S-adenosyl-L-homocysteine + 4 H(+)
- RsmB, 16S rRNA C967 or C1407 C5-methylase, RsmB/RsmF family (COG0144; EC 2.1.1.176): IL331_RS03680 (WP_218081782.1, 467 aa)
  cytidine(967) in 16S rRNA + S-adenosyl-L-methionine = 5-methylcytidine(967) in 16S rRNA + S-adenosyl-L-homocysteine + H(+)
- RsmD, 16S rRNA G966 N2-methylase RsmD (COG0742; EC 2.1.1.171): IL331_RS18720 (WP_218080870.1, 191 aa)
  guanosine(966) in 16S rRNA + S-adenosyl-L-methionine = N(2)-methylguanosine(966) in 16S rRNA + S-adenosyl-L-homocysteine + H(+)
- RsmE, 16S rRNA U1498 N3-methylase RsmE (COG1385; EC 2.1.1.193): IL331_RS17845 (WP_218080711.1, 244 aa)
  uridine(1498) in 16S rRNA + S-adenosyl-L-methionine = N(3)-methyluridine(1498) in 16S rRNA + S-adenosyl-L-homocysteine + H(+)
- RsmG, 16S rRNA G527 N7-methylase RsmG (COG0357; EC 2.1.1.170): IL331_RS14280 (WP_218080052.1, 247 aa)
  guanosine(527) in 16S rRNA + S-adenosyl-L-methionine = N(7)-methylguanosine(527) in 16S rRNA + S-adenosyl-L-homocysteine
- RmsH, 16S rRNA C1402 N4-methylase RsmH (COG0275; EC 2.1.1.199): IL331_RS19395 (WP_218080999.1, 297 aa)
  cytidine(1402) in 16S rRNA + S-adenosyl-L-methionine = N(4)-methylcytidine(1402) in 16S rRNA + S-adenosyl-L-homocysteine + H(+)
- RsmI, 16S rRNA C1402 (ribose-2'-O) methylase RsmI (COG0313; EC 2.1.1.198): IL331_RS09740 (WP_218082913.1, 276 aa)
  cytidine(1402) in 16S rRNA + S-adenosyl-L-methionine = 2'-O-methylcytidine(1402) in 16S rRNA + S-adenosyl-L-homocysteine + H(+)
- RimM, 16S rRNA maturation factor RimM (COG0806): IL331_RS05180 (WP_218082057.1, 184 aa)
- RsuA, 16S rRNA U516 or 23S rRNA U2605 pseudouridylate synthase RsuA (COG1187; EC 5.4.99.19): IL331_RS04290 (WP_218081895.1, 251 aa), IL331_RS10345 (WP_218079315.1, 190 aa)
  uridine(516) in 16S rRNA = pseudouridine(516) in 16S rRNA
- YbeY, 16S rRNA maturation RNase YbeY (COG0319): IL331_RS01630 (WP_218081405.1, 80 aa), IL331_RS04735 (WP_218081978.1, 168 aa)
Not found in this genome: RsmC (COG2813), IMP4 (COG2136), Nop10 (COG2260), Tsr3 (COG2042), GAR1 (COG3277), RlmE (COG0293)
